EMBL GEMs Chryseobacterium frigidisoli DSM 26000: Pentose phosphate pathway
Organism: Chryseobacterium frigidisoli DSM 26000
11 reactions and 14 genes.
The model file names no subsystems; reactions are grouped by the subsystem or pathway that their identifiers have in BiGG, VMH, KEGG or MetaCyc, so a group may be only a fragment of its pathway.

reaction | equation | compartment | EC | gene rule | PMID
2-dehydro-3-deoxy-phosphogluconate aldolase | 2-Dehydro-3-deoxy-D-gluconate 6-phosphate -> Glyceraldehyde 3-phosphate + Pyruvate | cytosol | 4.1.2.55 | WP_090082271.1 | -
Transaldolase | Glyceraldehyde 3-phosphate + Sedoheptulose 7-phosphate <-> D-Erythrose 4-phosphate + D-Fructose 6-phosphate | cytosol | 2.2.1.2 | WP_090079232.1 or WP_090079613.1 | -
Sedoheptulose 1,7-bisphosphate D-glyceraldehyde-3-phosphate-lyase | Sedoheptulose 1,7-bisphosphate <-> Dihydroxyacetone phosphate + D-Erythrose 4-phosphate | cytosol | 4.1.2.13 | WP_090080576.1 | -
Transketolase | D-Erythrose 4-phosphate + D-Xylulose 5-phosphate <-> D-Fructose 6-phosphate + Glyceraldehyde 3-phosphate | cytosol | 2.2.1.1 | WP_090079615.1 or (WP_090079015.1 and WP_090079016.1) | -
Transketolase | Alpha-D-Ribose 5-phosphate + D-Xylulose 5-phosphate <-> Glyceraldehyde 3-phosphate + Sedoheptulose 7-phosphate | cytosol | 2.2.1.1 | WP_090079615.1 or (WP_090079015.1 and WP_090079016.1) | -
Phosphofructokinase (s7p) | ATP + Sedoheptulose 7-phosphate -> ADP + H+ + Sedoheptulose 1,7-bisphosphate | cytosol | 2.7.1.11 | WP_090079527.1 | -
Glucose 6-phosphate dehydrogenase | D-Glucose 6-phosphate + NADP+ <-> 6-phospho-D-glucono-1,5-lactone + H+ + NADPH | cytosol | 1.1.1.49 | WP_090079610.1 | -
6-phosphogluconolactonase | 6-phospho-D-glucono-1,5-lactone + H2O -> 6-Phospho-D-gluconate + H+ | cytosol | 3.1.1.31 | WP_090079609.1 | -
Phosphogluconate dehydrogenase | 6-Phospho-D-gluconate + NADP+ -> CO2 + NADPH + D-Ribulose 5-phosphate | cytosol | 1.1.1.44 | WP_090079611.1 | -
Ribulose 5-phosphate 3-epimerase | D-Ribulose 5-phosphate <-> D-Xylulose 5-phosphate | cytosol | 5.1.3.1 | WP_090078463.1 | -
Ribose-5-phosphate isomerase | Alpha-D-Ribose 5-phosphate <-> D-Ribulose 5-phosphate | cytosol | 5.3.1.6 | WP_090079614.1 or WP_090080359.1 | -